One subsystem of Gut microbiome atlas model msp_0756, a genome-scale metabolic model of unclassified Blautia (metagenomic species pangenome msp_0756): 9 reactions.
The model file names no subsystems; reactions are grouped by the subsystem or pathway that their identifiers have in BiGG, VMH, KEGG or MetaCyc, so a group may be only a fragment of its pathway.

reaction | equation | compartment | EC | gene rule | PMID
(S)-Malate:NADP+ oxidoreductase(oxaloacetate-decarboxylating) | NAD + L-Malate <=> NADH + CO2 + Pyruvate | cytosol | 1.1.1.38, 1.1.1.39, 1.1.1.40, 4.1.1.3 | - | -
Acetyl-CoA:formate C-acetyltransferase | CoA + Pyruvate => Acetyl-CoA + Formate | cytosol | 2.3.1.54 | - | -
(S)-Malate:NADP+ oxidoreductase(oxaloacetate-decarboxylating) | NADP + L-Malate <=> NADPH + CO2 + Pyruvate | cytosol | 1.1.1.38, 1.1.1.39, 1.1.1.40, 4.1.1.3 | - | -
(R)-Lactate:NAD+ oxidoreductase | NADH + Pyruvate + H+ => NAD + D-Lactate | cytosol | 1.1.1.28 | - | -
Oxaloacetate carboxy-lyase | Oxaloacetate + H+ => CO2 + Pyruvate | cytosol | 4.1.1.3 | - | -
Acetyl phosphate phosphohydrolase | H2O + Acetylphosphate => Phosphate + Acetate + 2 H+ | cytosol | 3.6.1.7 | - | -
S-(2-Hydroxyacyl)glutathione hydrolase | H2O + (R)-S-Lactoylglutathione => GSH + H+ + D-Lactate | cytosol | 3.1.2.6 | - | -
NTP:pyruvate O2-phosphotransferase | Phosphoenolpyruvate + NDP => Pyruvate + NTP | cytosol | 2.7.1.40 | - | -
(R)-Lactaldehyde:NAD+ oxidoreductase | NADH + H+ + 2-Oxopropanal => NAD + D-Lactaldehyde | cytosol | 1.1.1.78, 1.1.1.79, 1.1.1.21 | - | -

Subsystem: Pyruvate metabolism